Organism: Ziziphus jujuba
Source: PlantRegMap
Method: promoter scan with the factor's binding motif, no further support

Genes with the motif in their promoter (527):
LOC107403249, LOC107403336, LOC107403365, LOC107403371, LOC107403393, LOC107403401, LOC107403410, LOC107403487, LOC107403756, LOC107403841, LOC107403919, LOC107404015, LOC107404033, LOC107404036, LOC107404090, LOC107404114, LOC107404178, LOC107404216, LOC107404284, LOC107404307, LOC107404335, LOC107404403, LOC107404553, LOC107404678, LOC107404708,
LOC107404719, LOC107404738, LOC107404749, LOC107404808, LOC107404827, LOC107404894, LOC107404917, LOC107404930, LOC107404934, LOC107404955, LOC107404986, LOC107404989, LOC107405003, LOC107405162, LOC107405258, LOC107405273, LOC107405288, LOC107405330, LOC107405339, LOC107405419, LOC107405527, LOC107405586, LOC107405736, LOC107405830, LOC107405873,
LOC107405981, LOC107406032, LOC107406110, LOC107406178, LOC107406338, LOC107406349, LOC107406373, LOC107406523, LOC107406583, LOC107406613, LOC107406994, LOC107407114, LOC107407118, LOC107407119, LOC107407131, LOC107407143, LOC107407245, LOC107407259, LOC107407280, LOC107407322, LOC107407367, LOC107407375, LOC107407390, LOC107407455, LOC107407458,
LOC107407474, LOC107407483, LOC107407493, LOC107407717, LOC107407810, LOC107408029, LOC107408055, LOC107408103, LOC107408124, LOC107408157, LOC107408185, LOC107408195, LOC107408462, LOC107408552, LOC107408729, LOC107408880, LOC107408908, LOC107408910, LOC107408922, LOC107408970, LOC107409004, LOC107409018, LOC107409020, LOC107409120, LOC107409174,
LOC107409263, LOC107409320, LOC107409505, LOC107409566, LOC107409602, LOC107409671, LOC107409673, LOC107409821, LOC107409979, LOC107410170, LOC107410233, LOC107410248, LOC107410255, LOC107410319, LOC107410327, LOC107410355, LOC107410364, LOC107410432, LOC107410472, LOC107410855, LOC107411177, LOC107411307, LOC107411370, LOC107411371, LOC107411685,
LOC107411712, LOC107411761, LOC107411799, LOC107411846, LOC107411894, LOC107411943, LOC107411977, LOC107412121, LOC107412255, LOC107412339, LOC107412350, LOC107412361, LOC107412460, LOC107412462, LOC107412476, LOC107412507, LOC107412642, LOC107412684, LOC107412748, LOC107412845, LOC107412856, LOC107412962, LOC107412966, LOC107412980, LOC107413043,
LOC107413102, LOC107413205, LOC107413443, LOC107413453, LOC107413621, LOC107413720, LOC107413721, LOC107413847, LOC107413896, LOC107414002, LOC107414034, LOC107414083, LOC107414119, LOC107414188, LOC107414201, LOC107414206, LOC107414315, LOC107414331, LOC107414541, LOC107414626, LOC107414642, LOC107414654, LOC107414793, LOC107414856, LOC107414887,
LOC107414918, LOC107415092, LOC107415096, LOC107415151, LOC107415209, LOC107415210, LOC107415238, LOC107415249, LOC107415526, LOC107415631, LOC107415778, LOC107415807, LOC107415881, LOC107415972, LOC107416018, LOC107416048, LOC107416069, LOC107416079, LOC107416101, LOC107416192, LOC107416194, LOC107416209, LOC107416220, LOC107416227, LOC107416241,
LOC107416387, LOC107416416, LOC107416431, LOC107416571, LOC107416674, LOC107416690, LOC107416781, LOC107416835, LOC107416890, LOC107416904, LOC107417078, LOC107417168, LOC107417193, LOC107417505, LOC107417608, LOC107417703, LOC107417762, LOC107417764, LOC107417767, LOC107417770, LOC107417826, LOC107417828, LOC107417947, LOC107418069, LOC107418145,
LOC107418226, LOC107418285, LOC107418287, LOC107418303, LOC107418318, LOC107418367, LOC107418502, LOC107418537, LOC107418575, LOC107418579, LOC107418778, LOC107418801, LOC107418892, LOC107419111, LOC107419131, LOC107419132, LOC107419133, LOC107419310, LOC107419335, LOC107419398, LOC107419489, LOC107419575, LOC107419584, LOC107419606, LOC107419639,
LOC107419711, LOC107419750, LOC107419769, LOC107419789, LOC107419793, LOC107419828, LOC107419988, LOC107419995, LOC107420136, LOC107420167, LOC107420187, LOC107420233, LOC107420236, LOC107420248, LOC107420409, LOC107420530, LOC107420545, LOC107420558, LOC107420585, LOC107420739, LOC107420769, LOC107420812, LOC107420927, LOC107421118, LOC107421205,
LOC107421427, LOC107421611, LOC107421772, LOC107421793, LOC107421906, LOC107421917, LOC107421998, LOC107422070, LOC107422141, LOC107422199, LOC107422261, LOC107422299, LOC107422323, LOC107422347, LOC107422398, LOC107422399, LOC107422408, LOC107422438, LOC107422450, LOC107422623, LOC107422654, LOC107422714, LOC107422790, LOC107422831, LOC107422866,
LOC107422872, LOC107422902, LOC107422934, LOC107422965, LOC107423065, LOC107423116, LOC107423215, LOC107423275, LOC107423294, LOC107423333, LOC107423342, LOC107423535, LOC107423545, LOC107423638, LOC107423700, LOC107423708, LOC107423739, LOC107423853, LOC107423945, LOC107424030, LOC107424136, LOC107424233, LOC107424251, LOC107424634, LOC107424657,
LOC107424688, LOC107424735, LOC107424773, LOC107424792, LOC107424819, LOC107424888, LOC107424889, LOC107425029, LOC107425116, LOC107425119, LOC107425178, LOC107425218, LOC107425264, LOC107425386, LOC107425434, LOC107425529, LOC107425554, LOC107425591, LOC107425639, LOC107425664, LOC107425727, LOC107425731, LOC107425792, LOC107425801, LOC107425805,
LOC107425860, LOC107426159, LOC107426173, LOC107426249, LOC107426261, LOC107426277, LOC107426466, LOC107426562, LOC107426575, LOC107426590, LOC107426699, LOC107426721, LOC107426753, LOC107426796, LOC107426798, LOC107426848, LOC107427127, LOC107427265, LOC107427342, LOC107427347, LOC107427369, LOC107427397, LOC107427403, LOC107427408, LOC107427424,
LOC107427436, LOC107427437, LOC107427566, LOC107427616, LOC107427619, LOC107427632, LOC107427813, LOC107427896, LOC107427983, LOC107428178, LOC107428293, LOC107428422, LOC107428429, LOC107428451, LOC107428482, LOC107428530, LOC107428570, LOC107428601, LOC107428604, LOC107428762, LOC107428837, LOC107428842, LOC107428874, LOC107428933, LOC107429015,
LOC107429512, LOC107429606, LOC107429628, LOC107429643, LOC107429654, LOC107429679, LOC107429729, LOC107429798, LOC107429810, LOC107429817, LOC107429821, LOC107429898, LOC107429926, LOC107429955, LOC107429956, LOC107429984, LOC107430025, LOC107430229, LOC107430278, LOC107430475, LOC107430509, LOC107430518, LOC107430565, LOC107430629, LOC107430633,
LOC107430657, LOC107430678, LOC107430740, LOC107430769, LOC107430800, LOC107430845, LOC107430856, LOC107430910, LOC107430916, LOC107430921, LOC107431030, LOC107431215, LOC107431238, LOC107431259, LOC107431334, LOC107431340, LOC107431381, LOC107431419, LOC107431603, LOC107431671, LOC107431796, LOC107431848, LOC107431973, LOC107431991, LOC107432093,
LOC107432114, LOC107432158, LOC107432182, LOC107432216, LOC107432231, LOC107432268, LOC107432441, LOC107432477, LOC107432518, LOC107432608, LOC107432628, LOC107432846, LOC107432873, LOC107432874, LOC107432889, LOC107432981, LOC107433074, LOC107433128, LOC107433239, LOC107433247, LOC107433308, LOC107433317, LOC107433351, LOC107433367, LOC107433392,
LOC107433461, LOC107433531, LOC107433600, LOC107433662, LOC107433687, LOC107433704, LOC107433718, LOC107433786, LOC107433833, LOC107434042, LOC107434307, LOC107434344, LOC107434373, LOC107434421, LOC107434486, LOC107434653, LOC107434739, LOC107434796, LOC107434798, LOC107434859, LOC107434870, LOC107434874, LOC107434892, LOC107434928, LOC107434930,
LOC107435103, LOC107435165, LOC107435228, LOC107435448, LOC107435452, LOC107435457, LOC107435589, LOC107435619, LOC107435661, LOC107435674, LOC107435678, LOC107435689, LOC107435695, LOC107435714, LOC107435742, LOC107435743, LOC107435788, LOC107435794, LOC107435869, LOC107435924, LOC107435947, LOC107435997, TRNAA-AGC, TRNAL-AAG, TRNAL-CAG,
TRNAQ-UUG, TRNAR-ACG

Regulon: LOC107414664 targets
Product: probable WRKY transcription factor 27
